Neisseria gonorrhoeae NJ189125
==============================

Carbohydrate-active enzymes of this genome, by CAZy family (locus or protein name [GenBank protein]).
Taxonomy ID: 485
Lineage: cellular organisms; Bacteria; Pseudomonadati; Pseudomonadota; Betaproteobacteria; Neisseriales; Neisseriaceae; Neisseria
Glycoside Hydrolases (GH) in 9 proteins; GlycosylTransferases (GT) in 21 proteins; Carbohydrate Esterases (CE) in 1 proteins; Carbohydrate-Binding Modules (CBM) in 3 proteins

GH3
  FNL99_00660 (NagZ) [QDM64738.1]
GH23
  FNL99_12655 [QDM64690.1]
  FNL99_05955 [QDM63686.1]
GH23+CBM50+CBM50
  FNL99_03305 [QDM63288.1]
GH102
  FNL99_12095 [QDM64906.1]
GH103
  FNL99_03400 (MltB) [QDM63304.1]
GH104
  FNL99_04405 [QDM64781.1]
GHnc
  FNL99_04300 [QDM63442.1]
  FNL99_10040 [QDM64303.1]
GT2
  FNL99_01055 [QDM64743.1]
  FNL99_07715 [QDM63939.1]
GT4
  FNL99_00390 [QDM62793.1]
  FNL99_02290 (fragment) [QDM63117.1]
  FNL99_07720 [QDM63940.1]
  FNL99_02280 (fragment) [QDM63115.1]
  FNL99_02285 (fragment) [QDM63116.1]
  FNL99_10260 [QDM64338.1]
GT8
  FNL99_12770 [QDM64712.1]
GT9
  FNL99_05700 (WaaF) [QDM63659.1]
  FNL99_11340 (WaaC) [QDM64499.1]
GT19
  FNL99_10395 [QDM64882.1]
GT25
  FNL99_12780 [QDM64713.1]
  FNL99_12765 [QDM64711.1]
GT28
  FNL99_08745 (MurG) [QDM64105.1]
GT30
  FNL99_11225 [QDM64479.1]
GT51
  FNL99_09185 (MtgA) [QDM64172.1]
  FNL99_00465 [QDM62807.1]
GT52
  FNL99_06280 [QDM63731.1]
GT104
  FNL99_05425 (EarP) [QDM63618.1]
GT119
  FNL99_08750 [QDM64106.1]
CE11
  FNL99_12210 [QDM64626.1]
CBM50
  FNL99_06085 [QDM63705.1]
  FNL99_10965 [QDM64442.1]